Pathway: Antigen processing and presentation - Panthera leo (lion)
KEGG pathway plez04612
Organism: Panthera leo (lion) (Eukaryotes > Animals > Mammals > Carnivora)
Derived from the reference map by orthology, which does not show that the pathway is active here.
Class: Organismal Systems > Immune system

## Interactions and regulation (reference wiring, genes placed by orthology)
  Key: -> activation, -| inhibition, => induced expression, =| repressed expression, --- binding, -+- dissociation, ..> indirect effect, -/- lost interaction, ... state change.
  IFNG -> PSME1/PSME3/122211512 [PSME3]
  TNF -> PSME1/PSME3/122211512 [PSME3]
  TAPBP --- 122219667 [MHC1]/122219668 [MHC1]/122219678 [MHC1]; TAP1/TAP2
  122219667 [MHC1]/122219668 [MHC1]/122219678 [MHC1] ... 122219667 [MHC1]/122219668 [MHC1]/122219678 [MHC1]
  122219667 [MHC1]/122219668 [MHC1]/122219678 [MHC1] -> KLRD1/KIR3DL3/122225343 [KLRC1]
  CD8A/CD8B --- 122219667 [MHC1]/122219668 [MHC1]/122219678 [MHC1]
  LGMN -> CD74
  CD74 ... CD74
  CTSB group (CTSB, CTSS, 122204808 [CTSL], 122204813 [CTSL]) -> CD74
  CIITA -> RFX5/RFXANK/RFXAP; CREB1; NFYA/NFYB/NFYC

## Genes
  CTSB (122217689): cathepsin B [K01363; EC 3.4.22.1]
  122204808: procathepsin L-like [K01365; EC 3.4.22.15]
  122204813: procathepsin L-like [K01365; EC 3.4.22.15]
  CTSS (122228677): cathepsin S [K01368; EC 3.4.22.27]
  LGMN (122223070): legumain [K01369; EC 3.4.22.34]
  TNF (122219685): tumor necrosis factor superfamily, member 2 [K03156]
  HSPA8 (122199928): heat shock cognate 71 kDa protein [K03283]
  122201178: LOW QUALITY PROTEIN: heat shock cognate 71 kDa protein-like [K03283]
  122211609: LOW QUALITY PROTEIN: heat shock cognate 71 kDa protein-like [K03283]
  122217945: LOW QUALITY PROTEIN: heat shock cognate 71 kDa protein-like [K03283]
  122219706: heat shock 70 kDa protein 1 [K03283]
  122219707: heat shock 70 kDa protein 1-like [K03283]
  HSP90AB1 (122219969): molecular chaperone HtpG [K04079]
  HSP90AA1 (122223144): molecular chaperone HtpG [K04079]
  IFNG (122223669): interferon gamma [K04687]
  TAP1 (122219752): ATP-binding cassette, subfamily B (MDR/TAP), member 2 [K05653; EC 7.4.2.14]
  TAP2 (122219751): ATP-binding cassette, subfamily B (MDR/TAP), member 3 [K05654; EC 7.4.2.14]
  CREB1 (122226550): cyclic AMP-responsive element-binding protein 1 [K05870]
  CD4 (122224173): T-cell surface glycoprotein CD4 [K06454]
  CD8A (122216297): T-cell surface glycoprotein CD8 alpha chain [K06458]
  CD8B (122216299): T-cell surface glycoprotein CD8 beta chain [K06459]
  CD74 (122226313): CD74 antigen [K06505]
  KLRD1 (122225561): killer cell lectin-like receptor subfamily D member 1 [K06516]
  122225343: NKG2-A/NKG2-B type II integral membrane protein-like [K06541]
  PSME1 (122222374): proteasome activator subunit 1 (PA28 alpha) [K06696]
  PSME3 (122206420): proteasome activator subunit 3 (PA28 gamma) [K06698]
  122211512: proteasome activator subunit 3 (PA28 gamma) [K06698]
  122219667: DLA class I histocompatibility antigen, A9/A9 alpha chain-like [K06751]
  122219668: DLA class I histocompatibility antigen, A9/A9 alpha chain-like [K06751]
  122219678: class I histocompatibility antigen, Gogo-B*0103 alpha chain-like isoform X1 [K06751]
  KIR3DL3 (122208058): killer cell immunoglobulin-like receptor 3DL [K07980]
  CANX (122216174): calnexin [K08054]
  B2M (122222094): beta-2-microglobulin [K08055]
  PDIA3 (122222109): protein disulfide-isomerase A3 [K08056; EC 5.3.4.1]
  CALR (122214022): calreticulin [K08057]
  TAPBP (122219769): TAP binding protein (tapasin) [K08058]
  IFI30 (122214177): interferon, gamma-inducible protein 30 [K08059]
  CIITA (122209519): MHC class II transactivator [K08060; EC 2.7.11.1]
  RFX5 (122228709): regulatory factor X 5 [K08061]
  RFXANK (122214219): regulatory factor X-associated ankyrin-containing protein [K08062]
  RFXAP (122228876): regulatory factor X-associated protein [K08063]
  NFYA (122219886): nuclear transcription factor Y, alpha [K08064]
  NFYB (122225019): nuclear transcription Y subunit beta [K08065]
  NFYC (122226438): nuclear transcription factor Y, gamma [K08066]
  HSPA4 (122217679): heat shock 70kDa protein 4 [K09489]
  HSPA5 (122204383): endoplasmic reticulum chaperone BiP [K09490; EC 5.6.1.10]
  HSPA2 (122222819): heat shock 70kDa protein 2 [K26598]
  TAPBPL (122224149): tapasin-related protein [K28445]
